Transport in uncultured Gardnerella sp.
Subsystem of 293424.7 (emmamglass/bacterialvaginosis_interactions), a genome-scale metabolic model of uncultured Gardnerella sp.. It holds 65 reactions.
The model file names no subsystems; reactions are grouped by the subsystem or pathway that their identifiers have in BiGG, VMH, KEGG or MetaCyc, so a group may be only a fragment of its pathway.

reaction | equation | compartment | EC | gene rule | PMID
rxn10415_c: L-cystine transport via ABC system | L-Cystine [extracellular] + H2O [extracellular] + ATP [cytosol] => L-Cystine [cytosol] + ADP [cytosol] + Phosphate [cytosol] + H+ [cytosol] | several | 3.A.1.3.- | - | -
rxn09799_c: 3-methyl-2-oxobutanoate transport, diffusion, mitochondrial | 3-Methyl-2-oxobutanoate [extracellular] <=> 3-Methyl-2-oxobutanoate [cytosol] | several | - | - | -
rxn09729_c: panthetheine 4'-phosphate reversible mitochondrial transport | Phosphopantetheine [extracellular] <=> Phosphopantetheine [cytosol] | several | - | - | -
rxn13679_c: Co(III) Reductase: S. oneidensis | methymenaquinol 7 [extracellular] + 2 Co3+ [extracellular] <=> methylmenaquinone 7 [cytosol] + 2 H+ [cytosol] + 2 Co2+ [cytosol] | several | - | - | -
rxn05522_c: citrate transport in via Co complex | H+ [extracellular] + Citrate [extracellular] + Co2+ [extracellular] <=> H+ [cytosol] + Citrate [cytosol] + Co2+ [cytosol] | several | - | - | -
rxn34088_c: JM_Cre_733 | Oxaloacetate [extracellular] + Citrate [extracellular] + H+ [extracellular] <=> Oxaloacetate [cytosol] + H+ [cytosol] + Citrate [cytosol] | several | - | - | -
rxn34518_c: Dicarboxylate/tricarboxylate carrier (oaa:cit) | Oxaloacetate [extracellular] + Citrate [extracellular] <=> Oxaloacetate [cytosol] + Citrate [cytosol] | several | - | - | -
rxn13752_c: Tetrathionate Reductase | Tetrathionate [extracellular] + methymenaquinol 7 [extracellular] <=> 2 H2S2O3 [cytosol] + methylmenaquinone 7 [cytosol] | several | - | - | -
rxn30531_c: Trithionate Reductase | Menaquinol 8 [extracellular] + Trithionate [extracellular] <=> Menaquinone 8 [cytosol] + Sulfite [cytosol] + H2S2O3 [cytosol] | several | - | - | -
rxn13703_c: Fe (III) Reductase (methylmenaquinone 7: 2H per 2 e-) | 2 fe3 [extracellular] + methymenaquinol 7 [extracellular] <=> 2 H+ [cytosol] + 2 Fe2+ [cytosol] + methylmenaquinone 7 [cytosol] | several | - | - | -
rxn30281_c: Dipeptide transport (met-ala) | L-met-L-ala [extracellular] <=> L-met-L-ala [cytosol] | several | - | - | -
rxn46442_c | H+ [extracellular] + Malonate [extracellular] + Na+ [extracellular] <=> CO2 [cytosol] + Acetate [cytosol] + Na+ [cytosol] | several | 7.2.4.d | - | -
rxn13290_c: farnesyl diphosphate transport (mitochondrial) | Farnesyldiphosphate [extracellular] <=> Farnesyldiphosphate [cytosol] | several | - | - | -
rxn32282_c: - | Malonyl-CoA [extracellular] <=> Malonyl-CoA [cytosol] | several | - | - | -
rxn08186_c: calcium (Ca+2) transport via diffusion (extracellular to periplasm) | Ca2+ [extracellular] <=> Ca2+ [cytosol] | several | - | - | -
rxn32983_c: Selenite transport via diffusion | Selenite [extracellular] <=> Selenite [cytosol] | several | - | - | -
rxn29219_c: TRANS-RXN0-479.cp | Selenite [extracellular] + H2O [extracellular] + ATP [cytosol] <=> ADP [cytosol] + Phosphate [cytosol] + H+ [cytosol] + Selenite [cytosol] | several | - | - | -
rxn08009_c: LalaDgluMdapDala (pentapeptide) transport via diffusion (extracellular to periplasm) | L-alanine-D-glutamate-meso-2,6-diaminoheptanedioate-D-alanine [extracellular] <=> L-alanine-D-glutamate-meso-2,6-diaminoheptanedioate-D-alanine [cytosol] | several | - | - | -
rxn09842_c: fatty acid peroxisomal transport | tetracosanoate [extracellular] <=> tetracosanoate [cytosol] | several | - | - | -
rxn29218_c: TRANS-RXN0-478.cp | Selenate [extracellular] + H2O [extracellular] + ATP [cytosol] <=> ADP [cytosol] + Phosphate [cytosol] + H+ [cytosol] + Selenate [cytosol] | several | - | - | -
rxn13121_c: Transport of dethiobiotin, mitochondrial | Dethiobiotin [extracellular] <=> Dethiobiotin [cytosol] | several | - | - | -
rxn29220_c: TRANS-RXN0-480.cp | Selenocysteine [extracellular] <=> Selenocysteine [cytosol] | several | - | - | -
rxn30269_c: Dipeptide transport (ala-gln) | L-ala-L-gln [extracellular] <=> L-ala-L-gln [cytosol] | several | - | - | -
rxn13096_c: Mitochondrial thiamine pyrophosphate carrier 1 | TPP [extracellular] <=> TPP [cytosol] | several | - | - | -
rxn08921_c: magnesium (Mg+2) transport in/out via proton antiport (periplasm) | Mg [extracellular] + 2 H+ [extracellular] <=> 2 H+ [cytosol] + Mg [cytosol] | several | - | - | -
rxn09737_c: 5,10-Methylenetetrahydrofolate transport, diffusion, mitochondrial | 5-10-Methylenetetrahydrofolate [extracellular] <=> 5-10-Methylenetetrahydrofolate [cytosol] | several | - | - | -
rxn08099_c: D-alanyl-D-alanine (DalaDala) transport via diffusion (extracellular to periplasm) | Ala-Ala [extracellular] <=> Ala-Ala [cytosol] | several | - | - | -
rxn09732_c: all-trans-Octaprenyl diphosphate | Farnesylfarnesylgeraniol [extracellular] <=> Farnesylfarnesylgeraniol [cytosol] | several | - | - | -
rxn34400_c: prephenate transport | Prephenate [extracellular] <=> Prephenate [cytosol] | several | - | - | -
rxn38518_c: Rxn0-1683.Ce.Maizeexp.Hyaluronate_Hyaluronate | Hyaluronate [extracellular] <=> Hyaluronate [cytosol] | several | - | - | -
rxn38766_c: Trans-Rxnbwi-115630.Cg.Maizeexp.Cmp-Kdo_Cmp-Kdo | CMP-KDO [extracellular] <=> CMP-KDO [cytosol] | several | - | - | -
rxn09798_c: 3-Methyl-2-oxopentanoate transport, diffusion, mitochondrial | 3MOP [extracellular] <=> 3MOP [cytosol] | several | - | - | -
rxn08303_c: dAMP transport via diffusion (extracellular to periplasm) | dAMP [extracellular] <=> dAMP [cytosol] | several | - | - | -
rxn09342_c: UDP-N-acetyl-D-glucosamine transport via diffusion (extracellular to periplasm) | UDP-N-acetylglucosamine [extracellular] <=> UDP-N-acetylglucosamine [cytosol] | several | - | - | -
rxn09190_c: L-Prolinylglycine transport via diffusion (extracellular to periplasm) | L-Prolinylglycine [extracellular] <=> L-Prolinylglycine [cytosol] | several | - | - | -
rxn08947_c: manganese transport in via permease (no H+) | Mn2+ [extracellular] <=> Mn2+ [cytosol] | several | - | - | -
rxn08761_c: KDO(2)-lipid IV A transport via vector (periplasm to extracellular) | kdo2-lipid iva [extracellular] <=> kdo2-lipid iva [cytosol] | several | - | - | -
rxn31570_c: Intracellular_FADH2_transport | FADH2 [extracellular] <=> FADH2 [cytosol] | several | - | - | -
rxn09851_c: fatty acid peroxisomal transport via ABC system | Tetradecenoyl-CoA [extracellular] + H2O [extracellular] + ATP [cytosol] <=> ADP [cytosol] + Phosphate [cytosol] + H+ [cytosol] + Tetradecenoyl-CoA [cytosol] | several | - | - | -
rxn08233_c: Chloride/Proton Antiport | 2 Cl- [extracellular] + H+ [extracellular] <=> H+ [cytosol] + 2 Cl- [cytosol] | several | - | - | -
rxn13396_c: sphinganine 1-phosphate endoplasmic reticular transport | Sphinganine 1-phosphate [extracellular] <=> Sphinganine 1-phosphate [cytosol] | several | - | - | -
rxn30265_c: Dipeptide transport (ala-his) | L-ala-L-his [extracellular] <=> L-ala-L-his [cytosol] | several | - | - | -
rxn09019_c: nitrite Reductase (Menaquinole-8, periplasm) | H+ [extracellular] + Nitrite [extracellular] + 3 Menaquinol 8 [extracellular] => 2 H2O [cytosol] + NH3 [cytosol] + 3 Menaquinone 8 [cytosol] | several | - | - | -
rxn09352_c: UDP-D-glucuronate transport via diffusion (extracellular to periplasm) | UDPglucuronate [extracellular] <=> UDPglucuronate [cytosol] | several | - | - | -
rxn08533_c: Fructoselysine transport via proton symport (periplasm) | fructoselysine [extracellular] + H+ [extracellular] <=> H+ [cytosol] + fructoselysine [cytosol] | several | - | - | -
rxn30267_c: Dipeptide transport (ala-leu) | L-ala-L-leu [extracellular] <=> L-ala-L-leu [cytosol] | several | - | - | -
rxn27379_c: sodium independent glutamine/arginine exchange | L-Arginine [extracellular] + L-Glutamine [extracellular] <=> L-Arginine [cytosol] + L-Glutamine [cytosol] | several | - | - | -
rxn47859_c: Cotransport of L-alanine and H+ | 2 L-Alanine [extracellular] + 2 H+ [extracellular] <=> 2 L-Alanine [cytosol] + 2 H+ [cytosol] | several | - | - | -
rxn18585_c: Nonpolar-Amino-Acid-Transporting Atpase | H2O [extracellular] + ATP [cytosol] + L-Tryptophan [extracellular] => ADP [cytosol] + Phosphate [cytosol] + L-Tryptophan [cytosol] + H+ [cytosol] | several | 3.6.3.22 | - | -
rxn44825_c: Cotransport of L-histidine and H+ | 2 H+ [extracellular] + 2 L-Histidine [extracellular] <=> 2 H+ [cytosol] + 2 L-Histidine [cytosol] | several | - | - | -
rxn05300_c: Trans-Rxnbwi-115637.Ce.Maizeexp.Thr_Thr | H+ [extracellular] + L-Threonine [extracellular] <=> H+ [cytosol] + L-Threonine [cytosol] | several | - | - | -
rxn32502_c: - | L-Glutamate [extracellular] + L-Proline [extracellular] <=> L-Glutamate [cytosol] + L-Proline [cytosol] | several | - | - | -
rxn09865_c: aspartate-glutamate peroxisomal shuttle | L-Glutamate [extracellular] + L-Aspartate [extracellular] <=> L-Glutamate [cytosol] + L-Aspartate [cytosol] | several | - | - | -
rxn42058_c: Cotransport of L-glycine and H+ | 2 Glycine [extracellular] + 2 H+ [extracellular] <=> 2 Glycine [cytosol] + 2 H+ [cytosol] | several | - | - | -
rxn42988_c: Cotransport of L-serine and H+ | 2 L-Serine [extracellular] + 2 H+ [extracellular] <=> 2 L-Serine [cytosol] + 2 H+ [cytosol] | several | - | - | -
rxn05244_c: Trans-Rxnbwi-115637.Ce.Maizeexp.Ile_Ile | H+ [extracellular] + L-Isoleucine [extracellular] <=> H+ [cytosol] + L-Isoleucine [cytosol] | several | - | - | -
rxn47074_c: Cotransport of L-cysteine and H+ | 2 H+ [extracellular] + 2 L-Cysteine [extracellular] <=> 2 H+ [cytosol] + 2 L-Cysteine [cytosol] | several | - | - | -
rxn47471_c: Cotransport of L-methionine and H+ | 2 L-Methionine [extracellular] + 2 H+ [extracellular] <=> 2 L-Methionine [cytosol] + 2 H+ [cytosol] | several | - | - | -
rxn05669_c: Trans-Rxnbwi-115637.Ce.Maizeexp.Val_Val | H+ [extracellular] + L-Valine [extracellular] <=> H+ [cytosol] + L-Valine [cytosol] | several | - | - | -
rxn40745_c: Cotransport of L-phenylalanine and H+ | 2 L-Phenylalanine [extracellular] + 2 H+ [extracellular] <=> 2 L-Phenylalanine [cytosol] + 2 H+ [cytosol] | several | - | - | -
rxn18579_c: ATP phosphohydrolase (polar-amino-acid-importing) | H2O [extracellular] + ATP [cytosol] + L-Tyrosine [extracellular] => ADP [cytosol] + Phosphate [cytosol] + H+ [cytosol] + L-Tyrosine [cytosol] | several | 3.6.3.21 | - | -
rxn46214_c: Cotransport of L-leucine and H+ | 2 H+ [extracellular] + 2 L-Leucine [extracellular] <=> 2 H+ [cytosol] + 2 L-Leucine [cytosol] | several | - | - | -
rxn05220_c: Trans-Rxnbwi-115362.Ce.Maizeexp.Asn_Asn | L-Asparagine [extracellular] <=> L-Asparagine [cytosol] | several | - | - | -
rxn05226_c: D-Glucose Transport Via Pep:Pyr Pts | D-Glucose [extracellular] + Phosphoenolpyruvate [cytosol] => Pyruvate [cytosol] + D-glucose-6-phosphate [cytosol] | several | - | - | -
rxn08856_c: L-lysine transport via diffusion (extracellular to periplasm) | L-Lysine [extracellular] <=> L-Lysine [cytosol] | several | - | - | -